Organism: Zea mays B73
Source: MaizeGDB_E2P2_B73 E2P2 pathway table (computationally predicted pathway/genome database)

Reaction steps:
1. (S)-(+)-allantoin [out] + H+ [out] => (S)-(+)-allantoin [in] + H+ [in] (location: inner membrane (sensu Gram-negative Bacteria))
   no enzyme is linked to this step in the database
2. (S)-(+)-allantoin + H2O => H+ + allantoate (EC 3.5.2.5)
   enzyme: allantoinase, encoded by Zm00001eb137210, Zm00001eb374970, Zm00001eb433900
3. 2 H+ + allantoate + H2O => (S)-ureidoglycine + ammonium + CO2 (EC 3.5.3.9)
   enzyme: allantoate deiminase, encoded by Zm00001eb389820
4. (S)-ureidoglycine + H2O => (S)-ureidoglycolate + ammonium (EC 3.5.3.26)
   enzyme: (S)-ureidoglycine aminohydrolase, encoded by Zm00001eb322060

Genes (5): Zm00001eb137210, Zm00001eb374970, Zm00001eb433900, Zm00001eb389820, Zm00001eb322060

Pathway name: allantoin degradation to ureidoglycolate II (ammonia producing)

Identifier: PWY-5698
Pathway class: Allantoin Degradation
Part of: allantoin degradation to glyoxylate II
Evidence in the reference record: experimental

Summary (from the reference record of this pathway):
Many organisms that degrade (S)-(+)-allantoin do so with the concomitant production of ammonia. There are two steps in which ammonia can form during allantoin degradation, and the first of them is the conversion of allantoate to (S)-ureidoglycolate by the enzyme allantoate amidohydrolase, which occurs via the intermediate a (-)-ureidoglycine. Other organisms can perform this conversion in a single step with production of urea (see allantoin degradation to ureidoglycolate I (urea producing)).
